Lipoprotein biosynthesis (diacylglyceryl transfer) in Ruegeria faecimaris

Class: Protein modification. Proteins placed by automatic annotation (unreviewed entries).

Member: phosphatidylglycerol--prolipoprotein diacylglyceryl transferase (EC 2.5.1.145). Genes: lgt (SAMN06265380_10456, A0A521CYD9)
  L-cysteinyl-[prolipoprotein] + a 1,2-diacyl-sn-glycero-3-phospho-(1'-sn-glycerol) = an S-1,2-diacyl-sn-glyceryl-L-cysteinyl-[prolipoprotein] + sn-glycerol 1-phosphate + H(+) [RHEA:56712]
